A KEGG organism pathway
Organism: Mycolicibacterium sediminis (Prokaryotes > Bacteria > Actinomycetota > Mycolicibacterium)
The steps and any description are KEGG's general ones. This genome's genes are matched to them by orthology.

Reaction sequence 1 (genes listed for only part of it):
1) Palmitoyl-CoA => trans-Hexadec-2-enoyl-CoA. Palmitoyl-CoA + FAD <=> trans-Hexadec-2-enoyl-CoA + FADH2 (R01279, EC 1.3.3.6, 1.3.8.7, 1.3.8.8). Catalysed by acyl-CoA oxidase: MSEDJ_47910; acyl-CoA dehydrogenase: MSEDJ_04160, MSEDJ_07340, MSEDJ_14030, MSEDJ_21540, MSEDJ_21760, MSEDJ_28830, MSEDJ_29430, MSEDJ_29530, MSEDJ_44800, acd (MSEDJ_47390), MSEDJ_50760, MSEDJ_50850, MSEDJ_58250; long-chain-acyl-CoA dehydrogenase: MSEDJ_04080, fadE20 (MSEDJ_35660), MSEDJ_54640.
2) trans-Hexadec-2-enoyl-CoA <=> (S)-3-Hydroxyhexadecanoyl-CoA. (S)-3-Hydroxyhexadecanoyl-CoA <=> trans-Hexadec-2-enoyl-CoA + H2O (R04738, EC 4.2.1.17). Catalysed by enoyl-CoA hydratase: echA17 (MSEDJ_32650), MSEDJ_38260, MSEDJ_49750, MSEDJ_55370; 3-hydroxyacyl-CoA dehydrogenase / enoyl-CoA hydratase / 3-hydroxybutyryl-CoA epimerase: MSEDJ_00200.
3) (S)-3-Hydroxyhexadecanoyl-CoA <=> 3-Oxopalmitoyl-CoA. (S)-3-Hydroxyhexadecanoyl-CoA + NAD+ <=> 3-Oxopalmitoyl-CoA + NADH + H+ (R04737, EC 1.1.1.35). Catalysed by 3-hydroxyacyl-CoA dehydrogenase / enoyl-CoA hydratase / 3-hydroxybutyryl-CoA epimerase: MSEDJ_00200.
4) 3-Oxopalmitoyl-CoA <=> Tetradecanoyl-CoA + Acetyl-CoA. Tetradecanoyl-CoA + Acetyl-CoA <=> CoA + 3-Oxopalmitoyl-CoA (R03991, EC 2.3.1.16). Catalysed by acetyl-CoA acyltransferase: MSEDJ_02120, fadA6 (MSEDJ_02310), MSEDJ_37180, MSEDJ_50810, MSEDJ_54660, ltp1 (MSEDJ_55510).
5) Tetradecanoyl-CoA => trans-Tetradec-2-enoyl-CoA. Tetradecanoyl-CoA + FAD <=> trans-Tetradec-2-enoyl-CoA + FADH2 (R03990, EC 1.3.3.6, 1.3.8.7, 1.3.8.8). Catalysed by acyl-CoA oxidase: MSEDJ_47910; acyl-CoA dehydrogenase: MSEDJ_04160, MSEDJ_07340, MSEDJ_14030, MSEDJ_21540, MSEDJ_21760, MSEDJ_28830, MSEDJ_29430, MSEDJ_29530, MSEDJ_44800, acd, MSEDJ_50760, MSEDJ_50850, MSEDJ_58250; long-chain-acyl-CoA dehydrogenase: MSEDJ_04080, fadE20, MSEDJ_54640.
6) trans-Tetradec-2-enoyl-CoA <=> (S)-3-Hydroxytetradecanoyl-CoA. (S)-3-Hydroxytetradecanoyl-CoA <=> trans-Tetradec-2-enoyl-CoA + H2O (R04740, EC 4.2.1.17). Catalysed by enoyl-CoA hydratase: echA17, MSEDJ_38260, MSEDJ_49750, MSEDJ_55370; 3-hydroxyacyl-CoA dehydrogenase / enoyl-CoA hydratase / 3-hydroxybutyryl-CoA epimerase: MSEDJ_00200.
7) (S)-3-Hydroxytetradecanoyl-CoA <=> 3-Oxotetradecanoyl-CoA. (S)-3-Hydroxytetradecanoyl-CoA + NAD+ <=> 3-Oxotetradecanoyl-CoA + NADH (R04739, EC 1.1.1.35). Catalysed by 3-hydroxyacyl-CoA dehydrogenase / enoyl-CoA hydratase / 3-hydroxybutyryl-CoA epimerase: MSEDJ_00200.
8) 3-Oxotetradecanoyl-CoA <=> Lauroyl-CoA + Acetyl-CoA. Lauroyl-CoA + Acetyl-CoA <=> CoA + 3-Oxotetradecanoyl-CoA (R03858, EC 2.3.1.16). Catalysed by acetyl-CoA acyltransferase: MSEDJ_02120, fadA6, MSEDJ_37180, MSEDJ_50810, MSEDJ_54660, ltp1.
9) Lauroyl-CoA => 2-trans-Dodecenoyl-CoA. Lauroyl-CoA + FAD <=> 2-trans-Dodecenoyl-CoA + FADH2 (R03857, EC 1.3.3.6, 1.3.8.7, 1.3.8.8). Catalysed by acyl-CoA oxidase: MSEDJ_47910; acyl-CoA dehydrogenase: MSEDJ_04160, MSEDJ_07340, MSEDJ_14030, MSEDJ_21540, MSEDJ_21760, MSEDJ_28830, MSEDJ_29430, MSEDJ_29530, MSEDJ_44800, acd, MSEDJ_50760, MSEDJ_50850, MSEDJ_58250; long-chain-acyl-CoA dehydrogenase: MSEDJ_04080, fadE20, MSEDJ_54640.
10) 2-trans-Dodecenoyl-CoA <=> (S)-3-Hydroxydodecanoyl-CoA. (S)-3-Hydroxydodecanoyl-CoA <=> 2-trans-Dodecenoyl-CoA + H2O (R04170, EC 4.2.1.17). Catalysed by enoyl-CoA hydratase: echA17, MSEDJ_38260, MSEDJ_49750, MSEDJ_55370; 3-hydroxyacyl-CoA dehydrogenase / enoyl-CoA hydratase / 3-hydroxybutyryl-CoA epimerase: MSEDJ_00200.
11) (S)-3-Hydroxydodecanoyl-CoA <=> 3-Oxododecanoyl-CoA. (S)-3-Hydroxydodecanoyl-CoA + NAD+ <=> 3-Oxododecanoyl-CoA + NADH + H+ (R04741, EC 1.1.1.35). Catalysed by 3-hydroxyacyl-CoA dehydrogenase / enoyl-CoA hydratase / 3-hydroxybutyryl-CoA epimerase: MSEDJ_00200.
12) 3-Oxododecanoyl-CoA <=> Decanoyl-CoA + Acetyl-CoA. Decanoyl-CoA + Acetyl-CoA <=> CoA + 3-Oxododecanoyl-CoA (R04742, EC 2.3.1.16). Catalysed by acetyl-CoA acyltransferase: MSEDJ_02120, fadA6, MSEDJ_37180, MSEDJ_50810, MSEDJ_54660, ltp1.
13) Decanoyl-CoA => trans-Dec-2-enoyl-CoA. Decanoyl-CoA + FAD <=> trans-Dec-2-enoyl-CoA + FADH2 (R04754, EC 1.3.3.6, 1.3.8.7, 1.3.8.8). Catalysed by acyl-CoA oxidase: MSEDJ_47910; acyl-CoA dehydrogenase: MSEDJ_04160, MSEDJ_07340, MSEDJ_14030, MSEDJ_21540, MSEDJ_21760, MSEDJ_28830, MSEDJ_29430, MSEDJ_29530, MSEDJ_44800, acd, MSEDJ_50760, MSEDJ_50850, MSEDJ_58250; long-chain-acyl-CoA dehydrogenase: MSEDJ_04080, fadE20, MSEDJ_54640.
14) trans-Dec-2-enoyl-CoA <=> (S)-Hydroxydecanoyl-CoA. (S)-Hydroxydecanoyl-CoA <=> trans-Dec-2-enoyl-CoA + H2O (R04744, EC 4.2.1.17). Catalysed by enoyl-CoA hydratase: echA17, MSEDJ_38260, MSEDJ_49750, MSEDJ_55370; 3-hydroxyacyl-CoA dehydrogenase / enoyl-CoA hydratase / 3-hydroxybutyryl-CoA epimerase: MSEDJ_00200.
15) (S)-Hydroxydecanoyl-CoA <=> 3-Oxodecanoyl-CoA. Reaction R04743. No gene is listed for this step.
16) 3-Oxodecanoyl-CoA <=> Octanoyl-CoA + Acetyl-CoA. Octanoyl-CoA + Acetyl-CoA <=> CoA + 3-Oxodecanoyl-CoA (R03778, EC 2.3.1.16). Catalysed by acetyl-CoA acyltransferase: MSEDJ_02120, fadA6, MSEDJ_37180, MSEDJ_50810, MSEDJ_54660, ltp1.
17) Octanoyl-CoA => trans-Oct-2-enoyl-CoA. Octanoyl-CoA + FAD <=> trans-Oct-2-enoyl-CoA + FADH2 (R03777, EC 1.3.3.6, 1.3.8.7, 1.3.8.8). Catalysed by acyl-CoA oxidase: MSEDJ_47910; acyl-CoA dehydrogenase: MSEDJ_04160, MSEDJ_07340, MSEDJ_14030, MSEDJ_21540, MSEDJ_21760, MSEDJ_28830, MSEDJ_29430, MSEDJ_29530, MSEDJ_44800, acd, MSEDJ_50760, MSEDJ_50850, MSEDJ_58250; long-chain-acyl-CoA dehydrogenase: MSEDJ_04080, fadE20, MSEDJ_54640.
18) trans-Oct-2-enoyl-CoA <=> (S)-3-Hydroxyoctanoyl-CoA. (S)-3-Hydroxyoctanoyl-CoA <=> trans-Oct-2-enoyl-CoA + H2O (R04746, EC 4.2.1.17). Catalysed by enoyl-CoA hydratase: echA17, MSEDJ_38260, MSEDJ_49750, MSEDJ_55370; 3-hydroxyacyl-CoA dehydrogenase / enoyl-CoA hydratase / 3-hydroxybutyryl-CoA epimerase: MSEDJ_00200.
19) (S)-3-Hydroxyoctanoyl-CoA <=> 3-Oxooctanoyl-CoA. (S)-3-Hydroxyoctanoyl-CoA + NAD+ <=> 3-Oxooctanoyl-CoA + NADH + H+ (R04745, EC 1.1.1.35). Catalysed by 3-hydroxyacyl-CoA dehydrogenase / enoyl-CoA hydratase / 3-hydroxybutyryl-CoA epimerase: MSEDJ_00200.
20) 3-Oxooctanoyl-CoA <=> Hexanoyl-CoA + Acetyl-CoA. Hexanoyl-CoA + Acetyl-CoA <=> CoA + 3-Oxooctanoyl-CoA (R04747, EC 2.3.1.16). Catalysed by acetyl-CoA acyltransferase: MSEDJ_02120, fadA6, MSEDJ_37180, MSEDJ_50810, MSEDJ_54660, ltp1.
21) Hexanoyl-CoA => trans-Hex-2-enoyl-CoA. Hexanoyl-CoA + FAD <=> trans-Hex-2-enoyl-CoA + FADH2 (R04751, EC 1.3.3.6, 1.3.8.7, 1.3.8.8). Catalysed by acyl-CoA oxidase: MSEDJ_47910; acyl-CoA dehydrogenase: MSEDJ_04160, MSEDJ_07340, MSEDJ_14030, MSEDJ_21540, MSEDJ_21760, MSEDJ_28830, MSEDJ_29430, MSEDJ_29530, MSEDJ_44800, acd, MSEDJ_50760, MSEDJ_50850, MSEDJ_58250; long-chain-acyl-CoA dehydrogenase: MSEDJ_04080, fadE20, MSEDJ_54640.
22) trans-Hex-2-enoyl-CoA <=> (S)-Hydroxyhexanoyl-CoA. (S)-Hydroxyhexanoyl-CoA <=> trans-Hex-2-enoyl-CoA + H2O (R04749, EC 4.2.1.17). Catalysed by enoyl-CoA hydratase: echA17, MSEDJ_38260, MSEDJ_49750, MSEDJ_55370; 3-hydroxyacyl-CoA dehydrogenase / enoyl-CoA hydratase / 3-hydroxybutyryl-CoA epimerase: MSEDJ_00200.
23) (S)-Hydroxyhexanoyl-CoA <=> 3-Oxohexanoyl-CoA. (S)-Hydroxyhexanoyl-CoA + NAD+ <=> 3-Oxohexanoyl-CoA + NADH + H+ (R04748, EC 1.1.1.35). Catalysed by 3-hydroxyacyl-CoA dehydrogenase / enoyl-CoA hydratase / 3-hydroxybutyryl-CoA epimerase: MSEDJ_00200.
24) 3-Oxohexanoyl-CoA <=> Butanoyl-CoA + Acetyl-CoA. Acetyl-CoA + Butanoyl-CoA <=> CoA + 3-Oxohexanoyl-CoA (R01177, EC 2.3.1.16, 2.3.1.9). Catalysed by acetyl-CoA C-acetyltransferase: MSEDJ_00210, MSEDJ_01800, MSEDJ_02120, fadA6, MSEDJ_04250, MSEDJ_16260, MSEDJ_31900, MSEDJ_31930, MSEDJ_42110, MSEDJ_51830, MSEDJ_55330, MSEDJ_58400, MSEDJ_59320; acetyl-CoA acyltransferase: MSEDJ_02120, fadA6, MSEDJ_37180, MSEDJ_50810, MSEDJ_54660, ltp1.
25) Butanoyl-CoA => Crotonoyl-CoA. Butanoyl-CoA + FAD <=> FADH2 + Crotonoyl-CoA (R01175, EC 1.3.3.6, 1.3.8.7). Catalysed by acyl-CoA oxidase: MSEDJ_47910; acyl-CoA dehydrogenase: MSEDJ_04160, MSEDJ_07340, MSEDJ_14030, MSEDJ_21540, MSEDJ_21760, MSEDJ_28830, MSEDJ_29430, MSEDJ_29530, MSEDJ_44800, acd, MSEDJ_50760, MSEDJ_50850, MSEDJ_58250.
26) Crotonoyl-CoA <=> (S)-3-Hydroxybutanoyl-CoA. (S)-3-Hydroxybutanoyl-CoA <=> Crotonoyl-CoA + H2O (R03026, EC 4.2.1.17). Catalysed by enoyl-CoA hydratase: echA17, MSEDJ_38260, MSEDJ_49750, MSEDJ_55370; 3-hydroxyacyl-CoA dehydrogenase / enoyl-CoA hydratase / 3-hydroxybutyryl-CoA epimerase: MSEDJ_00200.
27) (S)-3-Hydroxybutanoyl-CoA <=> Acetoacetyl-CoA. (S)-3-Hydroxybutanoyl-CoA + NAD+ <=> Acetoacetyl-CoA + NADH + H+ (R01975, EC 1.1.1.35). Catalysed by 3-hydroxyacyl-CoA dehydrogenase / enoyl-CoA hydratase / 3-hydroxybutyryl-CoA epimerase: MSEDJ_00200.
28) Acetoacetyl-CoA <=> Acetyl-CoA. 2 Acetyl-CoA <=> CoA + Acetoacetyl-CoA (R00238, EC 2.3.1.16, 2.3.1.9). Catalysed by acetyl-CoA C-acetyltransferase: MSEDJ_00210, MSEDJ_01800, MSEDJ_02120, fadA6, MSEDJ_04250, MSEDJ_16260, MSEDJ_31900, MSEDJ_31930, MSEDJ_42110, MSEDJ_51830, MSEDJ_55330, MSEDJ_58400, MSEDJ_59320; acetyl-CoA acyltransferase: MSEDJ_02120, fadA6, MSEDJ_37180, MSEDJ_50810, MSEDJ_54660, ltp1.

Further reactions:
- Hexadecanoic acid <=> Palmitoyl-CoA. ATP + Hexadecanoic acid + CoA <=> AMP + Palmitoyl-CoA + Diphosphate (R01280, EC 6.2.1.3). Catalysed by long-chain-fatty-acid---CoA ligase: MSEDJ_46520, MSEDJ_51310.
- (S)-3-Hydroxybutanoyl-CoA <=> (R)-3-Hydroxybutanoyl-CoA (R03276, EC 5.1.2.3). Catalysed by 3-hydroxyacyl-CoA dehydrogenase / enoyl-CoA hydratase / 3-hydroxybutyryl-CoA epimerase: MSEDJ_00200.
- Acyl-carrier protein + Long-chain fatty acid <=> Long-chain acyl-[acyl-carrier protein]. ATP + Long-chain fatty acid + Acyl-carrier protein <=> AMP + Diphosphate + Long-chain acyl-[acyl-carrier protein] (R01406, EC 6.2.1.20). Catalysed by long-chain-fatty-acid--[acyl-carrier-protein] ligase: MSEDJ_30230, MSEDJ_31610.
- Glutaryl-CoA => Crotonoyl-CoA. Glutaryl-CoA + FAD <=> FADH2 + Crotonoyl-CoA + CO2 (R02487, EC 1.3.8.6). Catalysed by glutaryl-CoA dehydrogenase: MSEDJ_35330.
- Primary alcohol <=> Aldehyde. Primary alcohol + NAD+ <=> Aldehyde + NADH + H+ (R00623, EC 1.1.1.1). Catalysed by alcohol dehydrogenase: MSEDJ_04260, MSEDJ_18400; S-(hydroxymethyl)glutathione dehydrogenase / alcohol dehydrogenase: MSEDJ_01200, MSEDJ_10660; alcohol dehydrogenase, propanol-preferring: adhA (MSEDJ_28540), MSEDJ_52440.
- Aldehyde <=> Fatty acid. Aldehyde + NAD+ + H2O <=> Fatty acid + NADH + H+ (R00631, EC 1.2.1.3). Catalysed by aldehyde dehydrogenase (NAD+): MSEDJ_01130, MSEDJ_12400, MSEDJ_13960, MSEDJ_16030, MSEDJ_22740, MSEDJ_26840, MSEDJ_34410, MSEDJ_50350.
- Fatty acid => omega-Hydroxy fatty acid. Fatty acid + Oxygen + 2 Reduced rubredoxin + 2 H+ <=> omega-Hydroxy fatty acid + 2 Oxidized rubredoxin + H2O (R01347, EC 1.14.15.3). Catalysed by alkane 1-monooxygenase: MSEDJ_27460.
- Oxidized rubredoxin => Reduced rubredoxin. 2 Reduced rubredoxin + NAD+ + H+ <=> 2 Oxidized rubredoxin + NADH (R02000, EC 1.18.1.3). Catalysed by 3-phenylpropionate/trans-cinnamate dioxygenase ferredoxin reductase component: MSEDJ_03990.
- Reduced rubredoxin + Alkane => Primary alcohol + Oxidized rubredoxin. Alkane + 2 Reduced rubredoxin + Oxygen + 2 H+ <=> 2 Oxidized rubredoxin + Primary alcohol + H2O (R02281, EC 1.14.15.3). Catalysed by alkane 1-monooxygenase: MSEDJ_27460.

This pathway is Fatty acid degradation - Mycolicibacterium sediminis.
KEGG pathway msei00071
Class: Metabolism > Lipid metabolism

Modules complete in this genome:
- beta-Oxidation, acyl-CoA synthesis (M00086)
- beta-Oxidation (M00087)
